Photobacterium_phosphoreum_S39_bc34__testmultiplegenomes.RAST.fbamodel (TheMEMOLab/SalmonMicrobialGenomeAtlas_SMGA): Transport (part 2 of 2)
Organism: Photobacterium phosphoreum
147 reactions and 224 genes.
The model file names no subsystems; reactions are grouped by the subsystem or pathway that their identifiers have in BiGG, VMH, KEGG or MetaCyc, so a group may be only a fragment of its pathway.

64. L-asparate transport via proton symport (3 H) (rxn10155_c0)
   L-Aspartate [extracellular_0] + 3 H+ [extracellular_0] → L-Aspartate [cytosol_0] + 3 H+ [cytosol_0]
   Genes: Photobacterium_phosphoreum_S39_bc34__testmultiplegenomes.RAST.CDS.2821 or Photobacterium_phosphoreum_S39_bc34__testmultiplegenomes.RAST.CDS.1640

65. L-alanine transport in via proton symport (rxn05496_c0)
   L-Alanine [extracellular_0] + H+ [extracellular_0] ⇌ L-Alanine [cytosol_0] + H+ [cytosol_0]
   Genes: Photobacterium_phosphoreum_S39_bc34__testmultiplegenomes.RAST.CDS.614 or Photobacterium_phosphoreum_S39_bc34__testmultiplegenomes.RAST.CDS.1410

66. Gly-Cys ABC transporters (rxn12848_c0), EC 3.A.1.5.-
   H2O [cytosol_0] + ATP [cytosol_0] + Gly-Cys [extracellular_0] → ADP [cytosol_0] + Phosphate [cytosol_0] + H+ [cytosol_0] + Gly-Cys [cytosol_0]
   Genes: Photobacterium_phosphoreum_S39_bc34__testmultiplegenomes.RAST.CDS.2780 or Photobacterium_phosphoreum_S39_bc34__testmultiplegenomes.RAST.CDS.2781

67. putrescine transport via ABC system (rxn05163_c0), EC 3.6.3.31
   H2O [cytosol_0] + ATP [cytosol_0] + Putrescine [extracellular_0] → ADP [cytosol_0] + Phosphate [cytosol_0] + H+ [cytosol_0] + Putrescine [cytosol_0]
   Genes: Photobacterium_phosphoreum_S39_bc34__testmultiplegenomes.RAST.CDS.420 or (Photobacterium_phosphoreum_S39_bc34__testmultiplegenomes.RAST.CDS.3256 or Photobacterium_phosphoreum_S39_bc34__testmultiplegenomes.RAST.CDS.4170 or Photobacterium_phosphoreum_S39_bc34__testmultiplegenomes.RAST.CDS.421) or Photobacterium_phosphoreum_S39_bc34__testmultiplegenomes.RAST.CDS.418 or Photobacterium_phosphoreum_S39_bc34__testmultiplegenomes.RAST.CDS.419

68. Xanthine ion-coupled transport (rxn05202_c0), EC 2.A.40.-.-
   H+ [extracellular_0] + XAN [extracellular_0] ⇌ H+ [cytosol_0] + XAN [cytosol_0]
   Genes: (Photobacterium_phosphoreum_S39_bc34__testmultiplegenomes.RAST.CDS.1977 or Photobacterium_phosphoreum_S39_bc34__testmultiplegenomes.RAST.CDS.4301) or Photobacterium_phosphoreum_S39_bc34__testmultiplegenomes.RAST.CDS.1977

69. 3-phenylpropionate transport via proton symport, reversible (periplasm) (rxn09182_c0)
   H+ [extracellular_0] + Phenylpropanoate [extracellular_0] ⇌ H+ [cytosol_0] + Phenylpropanoate [cytosol_0]
   Genes: Photobacterium_phosphoreum_S39_bc34__testmultiplegenomes.RAST.CDS.1644 or Photobacterium_phosphoreum_S39_bc34__testmultiplegenomes.RAST.CDS.90

70. ATP phosphohydrolase disaccharide importing (rxn05608_c0), EC 3.6.3.18
   H2O [cytosol_0] + ATP [cytosol_0] + Amylotriose [extracellular_0] → ADP [cytosol_0] + Phosphate [cytosol_0] + H+ [cytosol_0] + Amylotriose [cytosol_0]
   Genes: Photobacterium_phosphoreum_S39_bc34__testmultiplegenomes.RAST.CDS.3008

71. Heme transport via ABC system (rxn05148_c0)
   H2O [cytosol_0] + ATP [cytosol_0] + Heme [extracellular_0] → ADP [cytosol_0] + Phosphate [cytosol_0] + Heme [cytosol_0] + H+ [cytosol_0]
   Genes: Photobacterium_phosphoreum_S39_bc34__testmultiplegenomes.RAST.CDS.1062 or Photobacterium_phosphoreum_S39_bc34__testmultiplegenomes.RAST.CDS.1061 or Photobacterium_phosphoreum_S39_bc34__testmultiplegenomes.RAST.CDS.1063 or Photobacterium_phosphoreum_S39_bc34__testmultiplegenomes.RAST.CDS.1060

72. D alanine transport via proton symport (rxn05494_c0), EC 2.A.3.1.-
   H+ [extracellular_0] + D-Alanine [extracellular_0] ⇌ H+ [cytosol_0] + D-Alanine [cytosol_0]
   Genes: Photobacterium_phosphoreum_S39_bc34__testmultiplegenomes.RAST.CDS.1410 or Photobacterium_phosphoreum_S39_bc34__testmultiplegenomes.RAST.CDS.614

73. D-galactose transport in via proton symport (rxn05566_c0)
   H+ [extracellular_0] + Galactose [extracellular_0] ⇌ H+ [cytosol_0] + Galactose [cytosol_0]
   Genes: Photobacterium_phosphoreum_S39_bc34__testmultiplegenomes.RAST.CDS.4192

74. iron (II) transport via diffusion (extracellular to periplasm) (rxn08475_c0)
   Fe2+ [cytosol_0] ⇌ Fe2+ [extracellular_0]
   Genes: Photobacterium_phosphoreum_S39_bc34__testmultiplegenomes.RAST.CDS.943 or Photobacterium_phosphoreum_S39_bc34__testmultiplegenomes.RAST.CDS.4253

75. Maltose-ABC transport (rxn05170_c0), EC 3.6.3.18, 3.6.3.19, 3.A.1.1.-
   H2O [cytosol_0] + ATP [cytosol_0] + Maltose [extracellular_0] → ADP [cytosol_0] + Phosphate [cytosol_0] + H+ [cytosol_0] + Maltose [cytosol_0]
   Genes: Photobacterium_phosphoreum_S39_bc34__testmultiplegenomes.RAST.CDS.3008

76. Glycine betaine transport via ABC system (rxn05181_c0), EC 3.A.1.12.-
   H2O [cytosol_0] + ATP [cytosol_0] + BET [extracellular_0] → ADP [cytosol_0] + Phosphate [cytosol_0] + H+ [cytosol_0] + BET [cytosol_0]
   Genes: Photobacterium_phosphoreum_S39_bc34__testmultiplegenomes.RAST.CDS.4035 or Photobacterium_phosphoreum_S39_bc34__testmultiplegenomes.RAST.CDS.4033 or Photobacterium_phosphoreum_S39_bc34__testmultiplegenomes.RAST.CDS.4034

77. Glycine betaine transport via proton symport reversible (rxn05579_c0), EC 2.A.1.6.-
   H+ [extracellular_0] + BET [extracellular_0] ⇌ H+ [cytosol_0] + BET [cytosol_0]
   Genes: Photobacterium_phosphoreum_S39_bc34__testmultiplegenomes.RAST.CDS.4090 or Photobacterium_phosphoreum_S39_bc34__testmultiplegenomes.RAST.CDS.4306 or Photobacterium_phosphoreum_S39_bc34__testmultiplegenomes.RAST.CDS.3125 or Photobacterium_phosphoreum_S39_bc34__testmultiplegenomes.RAST.CDS.251

78. Alanine Sodium symporter (rxn05215_c0)
   L-Alanine [extracellular_0] + Na+ [extracellular_0] → L-Alanine [cytosol_0] + Na+ [cytosol_0]
   Genes: Photobacterium_phosphoreum_S39_bc34__testmultiplegenomes.RAST.CDS.614 or Photobacterium_phosphoreum_S39_bc34__testmultiplegenomes.RAST.CDS.1410

79. L-tryptophan transport in via proton symport (rxn05663_c0), EC 2.A.3.1.-
   L-Tryptophan [extracellular_0] + H+ [extracellular_0] ⇌ L-Tryptophan [cytosol_0] + H+ [cytosol_0]
   Genes: Photobacterium_phosphoreum_S39_bc34__testmultiplegenomes.RAST.CDS.2443

80. sulfate transporting ATPase (rxn05153_c0), EC 3.6.3.25
   H2O [cytosol_0] + ATP [cytosol_0] + Sulfate [extracellular_0] → ADP [cytosol_0] + Phosphate [cytosol_0] + Sulfate [cytosol_0] + H+ [cytosol_0]
   Genes: Photobacterium_phosphoreum_S39_bc34__testmultiplegenomes.RAST.CDS.1146

81. ATP phosphohydrolase ferric ion transporting (rxn05195_c0), EC 3.6.3.30, 7.2.2.e
   H2O [cytosol_0] + ATP [cytosol_0] + fe3 [extracellular_0] → ADP [cytosol_0] + Phosphate [cytosol_0] + H+ [cytosol_0] + fe3 [cytosol_0]
   Genes: unknown gene

82. Tetradecanoate transport via proton symport (rxn10163_c0)
   H+ [extracellular_0] + Myristic acid [extracellular_0] ⇌ H+ [cytosol_0] + Myristic acid [cytosol_0]
   Genes: Photobacterium_phosphoreum_S39_bc34__testmultiplegenomes.RAST.CDS.1052 or Photobacterium_phosphoreum_S39_bc34__testmultiplegenomes.RAST.CDS.1053 or Photobacterium_phosphoreum_S39_bc34__testmultiplegenomes.RAST.CDS.142 or Photobacterium_phosphoreum_S39_bc34__testmultiplegenomes.RAST.CDS.2750

83. manganese transport in via proton symport (rxn05618_c0), EC 2.A.55.-.-
   Mn2+ [extracellular_0] + H+ [extracellular_0] → Mn2+ [cytosol_0] + H+ [cytosol_0]
   Genes: Photobacterium_phosphoreum_S39_bc34__testmultiplegenomes.RAST.CDS.3589

84. cobalt (Co+2) transport via diffusion (extracellular to periplasm) (rxn08241_c0)
   Co2+ [cytosol_0] ⇌ Co2+ [extracellular_0]
   Genes: Photobacterium_phosphoreum_S39_bc34__testmultiplegenomes.RAST.CDS.3273 or Photobacterium_phosphoreum_S39_bc34__testmultiplegenomes.RAST.CDS.469

85. L-methionine S-oxide transport via ABC system (rxn05613_c0)
   H2O [cytosol_0] + ATP [cytosol_0] + L-Methionine S-oxide [extracellular_0] → ADP [cytosol_0] + Phosphate [cytosol_0] + H+ [cytosol_0] + L-Methionine S-oxide [cytosol_0]
   Genes: Photobacterium_phosphoreum_S39_bc34__testmultiplegenomes.RAST.CDS.2449 and Photobacterium_phosphoreum_S39_bc34__testmultiplegenomes.RAST.CDS.2450

86. Mercury (Hg+2) ABC transporter (periplasm) (rxn08715_c0)
   H2O [cytosol_0] + ATP [cytosol_0] + Hg2+ [cytosol_0] → ADP [cytosol_0] + Phosphate [cytosol_0] + H+ [cytosol_0] + Hg2+ [extracellular_0]
   Genes: Photobacterium_phosphoreum_S39_bc34__testmultiplegenomes.RAST.CDS.2525 or Photobacterium_phosphoreum_S39_bc34__testmultiplegenomes.RAST.CDS.2866 or Photobacterium_phosphoreum_S39_bc34__testmultiplegenomes.RAST.CDS.2526

87. Fe(III)dicitrate-ABC transport (rxn05189_c0), EC 3.6.3.34, 7.2.2.r
   H2O [cytosol_0] + ATP [cytosol_0] + Fe(III)dicitrate [extracellular_0] → ADP [cytosol_0] + Phosphate [cytosol_0] + H+ [cytosol_0] + Fe(III)dicitrate [cytosol_0]
   Genes: Photobacterium_phosphoreum_S39_bc34__testmultiplegenomes.RAST.CDS.3912

88. ATP phosphohydrolase polar amino acid importing (rxn05154_c0), EC 3.6.3.21, 3.A.1.3.-
   H2O [cytosol_0] + ATP [cytosol_0] + L-Arginine [extracellular_0] → ADP [cytosol_0] + Phosphate [cytosol_0] + L-Arginine [cytosol_0] + H+ [cytosol_0]
   Genes: Photobacterium_phosphoreum_S39_bc34__testmultiplegenomes.RAST.CDS.93 or Photobacterium_phosphoreum_S39_bc34__testmultiplegenomes.RAST.CDS.95 or Photobacterium_phosphoreum_S39_bc34__testmultiplegenomes.RAST.CDS.92 or Photobacterium_phosphoreum_S39_bc34__testmultiplegenomes.RAST.CDS.94

89. monosaccharide transporting ATPase (rxn05160_c0), EC 3.6.3.17
   H2O [cytosol_0] + ATP [cytosol_0] + D-Ribose [extracellular_0] → ADP [cytosol_0] + Phosphate [cytosol_0] + H+ [cytosol_0] + D-Ribose [cytosol_0]
   Genes: Photobacterium_phosphoreum_S39_bc34__testmultiplegenomes.RAST.CDS.4193

90. Hypoxanthine ion-coupled transport (rxn05201_c0)
   H+ [extracellular_0] + HYXN [extracellular_0] ⇌ H+ [cytosol_0] + HYXN [cytosol_0]
   Genes: Photobacterium_phosphoreum_S39_bc34__testmultiplegenomes.RAST.CDS.3051

91. cytochrome-c oxidase (H+/e- = 2) (rxn10043_c0), EC 1.9.3.1
   0.5 O2 [cytosol_0] + 6 H+ [cytosol_0] + 2 Cytochrome c2+ [cytosol_0] → H2O [cytosol_0] + 4 H+ [extracellular_0] + 2 Cytochrome c3+ [cytosol_0]
   Genes: Photobacterium_phosphoreum_S39_bc34__testmultiplegenomes.RAST.CDS.1959 and Photobacterium_phosphoreum_S39_bc34__testmultiplegenomes.RAST.CDS.1956 and Photobacterium_phosphoreum_S39_bc34__testmultiplegenomes.RAST.CDS.1957

92. maltohexaose transport via ABC system (periplasm) (rxn08869_c0)
   H2O [cytosol_0] + ATP [cytosol_0] + Maltohexaose [extracellular_0] → ADP [cytosol_0] + Phosphate [cytosol_0] + H+ [cytosol_0] + Maltohexaose [cytosol_0]
   Genes: Photobacterium_phosphoreum_S39_bc34__testmultiplegenomes.RAST.CDS.3008

93. TYRt6 (rxn05301_c0), EC 2.A.3.1.-
   H+ [extracellular_0] + L-Tyrosine [extracellular_0] ⇌ H+ [cytosol_0] + L-Tyrosine [cytosol_0]
   Genes: Photobacterium_phosphoreum_S39_bc34__testmultiplegenomes.RAST.CDS.3005 or Photobacterium_phosphoreum_S39_bc34__testmultiplegenomes.RAST.CDS.3861 or Photobacterium_phosphoreum_S39_bc34__testmultiplegenomes.RAST.CDS.831

94. potassium transport out via proton antiport (rxn05596_c0), EC 2.A.37.-.-
   H+ [extracellular_0] + K+ [cytosol_0] → H+ [cytosol_0] + K+ [extracellular_0]
   Genes: Photobacterium_phosphoreum_S39_bc34__testmultiplegenomes.RAST.CDS.2084

95. ABC type manganese permease complex (rxn05149_c0), EC 3.6.3.35, 3.A.1.15.-, 7.2.2.c
   H2O [cytosol_0] + ATP [cytosol_0] + Mn2+ [extracellular_0] → ADP [cytosol_0] + Phosphate [cytosol_0] + Mn2+ [cytosol_0] + H+ [cytosol_0]
   Genes: Photobacterium_phosphoreum_S39_bc34__testmultiplegenomes.RAST.CDS.3511 and Photobacterium_phosphoreum_S39_bc34__testmultiplegenomes.RAST.CDS.3509 and Photobacterium_phosphoreum_S39_bc34__testmultiplegenomes.RAST.CDS.3512 and Photobacterium_phosphoreum_S39_bc34__testmultiplegenomes.RAST.CDS.3510

96. Vitamin ABC transport (rxn05187_c0)
   H2O [cytosol_0] + ATP [cytosol_0] + Vitamin B12 [extracellular_0] → ADP [cytosol_0] + Phosphate [cytosol_0] + H+ [cytosol_0] + Vitamin B12 [cytosol_0]
   Genes: Photobacterium_phosphoreum_S39_bc34__testmultiplegenomes.RAST.CDS.1430 or Photobacterium_phosphoreum_S39_bc34__testmultiplegenomes.RAST.CDS.635 or Photobacterium_phosphoreum_S39_bc34__testmultiplegenomes.RAST.CDS.634

97. choline transport via proton symport (periplasm) (rxn08213_c0)
   H+ [extracellular_0] + Choline [extracellular_0] ⇌ H+ [cytosol_0] + Choline [cytosol_0]
   Genes: Photobacterium_phosphoreum_S39_bc34__testmultiplegenomes.RAST.CDS.2895 or (Photobacterium_phosphoreum_S39_bc34__testmultiplegenomes.RAST.CDS.3125 or Photobacterium_phosphoreum_S39_bc34__testmultiplegenomes.RAST.CDS.4306 or Photobacterium_phosphoreum_S39_bc34__testmultiplegenomes.RAST.CDS.251 or Photobacterium_phosphoreum_S39_bc34__testmultiplegenomes.RAST.CDS.4090)

98. Uracil permease (rxn05197_c0), EC 2.A.40.-.-
   H+ [extracellular_0] + Uracil [extracellular_0] ⇌ H+ [cytosol_0] + Uracil [cytosol_0]
   Genes: Photobacterium_phosphoreum_S39_bc34__testmultiplegenomes.RAST.CDS.2469 or Photobacterium_phosphoreum_S39_bc34__testmultiplegenomes.RAST.CDS.2469

99. Octadecanoate transport via proton symport (rxn10161_c0)
   H+ [extracellular_0] + ocdca [extracellular_0] ⇌ H+ [cytosol_0] + ocdca [cytosol_0]
   Genes: Photobacterium_phosphoreum_S39_bc34__testmultiplegenomes.RAST.CDS.1052 or Photobacterium_phosphoreum_S39_bc34__testmultiplegenomes.RAST.CDS.1053 or Photobacterium_phosphoreum_S39_bc34__testmultiplegenomes.RAST.CDS.2750 or Photobacterium_phosphoreum_S39_bc34__testmultiplegenomes.RAST.CDS.142

100. Methanol diffusion (rxn10570_c0)
   Methanol [extracellular_0] ⇌ Methanol [cytosol_0]
   Genes: unknown gene

101. Potassium uptake (rxn05206_c0), EC 1.A.1.-.-
   K+ [cytosol_0] → K+ [extracellular_0]
   Genes: Photobacterium_phosphoreum_S39_bc34__testmultiplegenomes.RAST.CDS.2993

102. thiamine transport via ABC system (rxn05177_c0), EC 7.6.2.p
   H2O [cytosol_0] + ATP [cytosol_0] + Thiamin [extracellular_0] → ADP [cytosol_0] + Phosphate [cytosol_0] + H+ [cytosol_0] + Thiamin [cytosol_0]
   Genes: Photobacterium_phosphoreum_S39_bc34__testmultiplegenomes.RAST.CDS.1532 and Photobacterium_phosphoreum_S39_bc34__testmultiplegenomes.RAST.CDS.1533 and Photobacterium_phosphoreum_S39_bc34__testmultiplegenomes.RAST.CDS.1531

103. Thiamine transporter (rxn09657_c0)
   H+ [extracellular_0] + Thiamin [extracellular_0] ⇌ H+ [cytosol_0] + Thiamin [cytosol_0]
   Genes: unknown gene

104. Fucose 1-phosphate transport via phosphate antiport (rxn10188_c0)
   2 Phosphate [cytosol_0] + L-Fucose 1-phosphate [extracellular_0] ⇌ 2 Phosphate [extracellular_0] + L-Fucose 1-phosphate [cytosol_0]
   Genes: Photobacterium_phosphoreum_S39_bc34__testmultiplegenomes.RAST.CDS.4246

105. 2-Aminoethylphosphonate transport via ABC system (rxn30453_c0)
   H2O [cytosol_0] + ATP [cytosol_0] + Ciliatine [extracellular_0] → ADP [cytosol_0] + Phosphate [cytosol_0] + H+ [cytosol_0] + Ciliatine [cytosol_0]
   Genes: Photobacterium_phosphoreum_S39_bc34__testmultiplegenomes.RAST.CDS.479

106. ATP phosphohydrolase (disaccharide-importing) (rxn18486_c0), EC 3.6.3.18
   H2O [cytosol_0] + ATP [cytosol_0] + Chitobiose [extracellular_0] → ADP [cytosol_0] + Phosphate [cytosol_0] + H+ [cytosol_0] + Chitobiose [cytosol_0]
   Genes: Photobacterium_phosphoreum_S39_bc34__testmultiplegenomes.RAST.CDS.1446 or (Photobacterium_phosphoreum_S39_bc34__testmultiplegenomes.RAST.CDS.1442 or Photobacterium_phosphoreum_S39_bc34__testmultiplegenomes.RAST.CDS.3038 or Photobacterium_phosphoreum_S39_bc34__testmultiplegenomes.RAST.CDS.3442 or Photobacterium_phosphoreum_S39_bc34__testmultiplegenomes.RAST.CDS.1441) or (Photobacterium_phosphoreum_S39_bc34__testmultiplegenomes.RAST.CDS.3037 or Photobacterium_phosphoreum_S39_bc34__testmultiplegenomes.RAST.CDS.1443) or Photobacterium_phosphoreum_S39_bc34__testmultiplegenomes.RAST.CDS.1445 or (Photobacterium_phosphoreum_S39_bc34__testmultiplegenomes.RAST.CDS.3036 or Photobacterium_phosphoreum_S39_bc34__testmultiplegenomes.RAST.CDS.1444)

107. Adenosylcobalamin transport via ABC system (periplasm) (rxn08070_c0), EC 3.6.3.33
   H2O [cytosol_0] + ATP [cytosol_0] + Calomide [extracellular_0] → ADP [cytosol_0] + Phosphate [cytosol_0] + H+ [cytosol_0] + Calomide [cytosol_0]
   Genes: Photobacterium_phosphoreum_S39_bc34__testmultiplegenomes.RAST.CDS.635 or Photobacterium_phosphoreum_S39_bc34__testmultiplegenomes.RAST.CDS.1430 or Photobacterium_phosphoreum_S39_bc34__testmultiplegenomes.RAST.CDS.634

108. D-alanyl-D-alanine (DalaDala) transport via ABC system (periplasm) (rxn08098_c0), EC 3.6.3.23
   H2O [cytosol_0] + ATP [cytosol_0] + Ala-Ala [extracellular_0] → ADP [cytosol_0] + Phosphate [cytosol_0] + H+ [cytosol_0] + Ala-Ala [cytosol_0]
   Genes: Photobacterium_phosphoreum_S39_bc34__testmultiplegenomes.RAST.CDS.1886 or Photobacterium_phosphoreum_S39_bc34__testmultiplegenomes.RAST.CDS.1884 or Photobacterium_phosphoreum_S39_bc34__testmultiplegenomes.RAST.CDS.1883

109. Chlorideproton antiport (rxn08233_c0)
   H+ [cytosol_0] + 2 Cl- [extracellular_0] ⇌ H+ [extracellular_0] + 2 Cl- [cytosol_0]
   Genes: Photobacterium_phosphoreum_S39_bc34__testmultiplegenomes.RAST.CDS.1435

110. L-glutamine reversible transport via proton symport (rxn09678_c0)
   H+ [extracellular_0] + L-Glutamine [extracellular_0] ⇌ L-Glutamine [cytosol_0] + H+ [cytosol_0]
   Genes: unknown gene

111. S adenosylmethionine permease SAM3 (rxn09696_c0)
   S-Adenosyl-L-methionine [extracellular_0] + H+ [extracellular_0] ⇌ H+ [cytosol_0] + S-Adenosyl-L-methionine [cytosol_0]
   Genes: unknown gene

112. L-cysteine reversible transport via proton symport (rxn09690_c0)
   H+ [extracellular_0] + L-Cysteine [extracellular_0] ⇌ H+ [cytosol_0] + L-Cysteine [cytosol_0]
   Genes: unknown gene

113. L-valine transport in via proton symport (rxn05669_c0)
   H+ [extracellular_0] + L-Valine [extracellular_0] ⇌ L-Valine [cytosol_0] + H+ [cytosol_0]
   Genes: unknown gene

114. Biotin uptake (rxn09693_c0)
   H+ [extracellular_0] + BIOT [extracellular_0] ⇌ BIOT [cytosol_0] + H+ [cytosol_0]
   Genes: unknown gene

115. Branched chain amino acid:H+ symporter (Leucine) (rxn05243_c0)
   H+ [extracellular_0] + L-Leucine [extracellular_0] ⇌ H+ [cytosol_0] + L-Leucine [cytosol_0]
   Genes: unknown gene

116. riboflavin transport in via proton symport (rxn05645_c0)
   H+ [extracellular_0] + Riboflavin [extracellular_0] ⇌ Riboflavin [cytosol_0] + H+ [cytosol_0]
   Genes: unknown gene

117. PHEt6 (rxn05306_c0), EC 2.A.3.1.-
   L-Phenylalanine [extracellular_0] + H+ [extracellular_0] ⇌ H+ [cytosol_0] + L-Phenylalanine [cytosol_0]
   Genes: unknown gene

118. folate transport via proton simport (rxn05255_c0)
   H+ [extracellular_0] + Folate [extracellular_0] ⇌ Folate [cytosol_0] + H+ [cytosol_0]
   Genes: unknown gene

119. Pyridoxal transport (rxn12666_c0)
   Pyridoxal [extracellular_0] ⇌ Pyridoxal [cytosol_0]
   Genes: unknown gene

120. L-asparagine transport in via proton symport (rxn05508_c0)
   H+ [extracellular_0] + L-Asparagine [extracellular_0] ⇌ L-Asparagine [cytosol_0] + H+ [cytosol_0]
   Genes: unknown gene

121. THRt2 (rxn05300_c0)
   L-Threonine [extracellular_0] + H+ [extracellular_0] ⇌ L-Threonine [cytosol_0] + H+ [cytosol_0]
   Genes: unknown gene

122. L-methionine reversible transport via proton symport (rxn09672_c0)
   L-Methionine [extracellular_0] + H+ [extracellular_0] → L-Methionine [cytosol_0] + H+ [cytosol_0]
   Genes: unknown gene

123. glycine transport in/out via proton symport (rxn05582_c0), EC 2.A.3.1.-
   Glycine [extracellular_0] + H+ [extracellular_0] ⇌ H+ [cytosol_0] + Glycine [cytosol_0]
   Genes: unknown gene

124. HISt2 (rxn05299_c0)
   L-Histidine [extracellular_0] + H+ [extracellular_0] ⇌ L-Histidine [cytosol_0] + H+ [cytosol_0]
   Genes: unknown gene

125. Branched chain amino acid:H+ symporter (Isoleucine) (rxn05244_c0)
   H+ [extracellular_0] + L-Isoleucine [extracellular_0] ⇌ H+ [cytosol_0] + L-Isoleucine [cytosol_0]
   Genes: unknown gene

126. Nicotinate transport Plasma membrane (rxn05310_c0)
   Niacin [extracellular_0] ⇌ Niacin [cytosol_0]
   Genes: unknown gene

127. formate dehydrogenase (quinone-8: 2 protons) (rxn10114_c0), EC 1.2.2.1
   Formate [cytosol_0] + 3 H+ [cytosol_0] + Ubiquinone-8 [cytosol_0] → CO2 [cytosol_0] + 2 H+ [extracellular_0] + Ubiquinol-8 [cytosol_0]
   Genes: (Photobacterium_phosphoreum_S39_bc34__testmultiplegenomes.RAST.CDS.1283 or Photobacterium_phosphoreum_S39_bc34__testmultiplegenomes.RAST.CDS.423) and (Photobacterium_phosphoreum_S39_bc34__testmultiplegenomes.RAST.CDS.3216 or Photobacterium_phosphoreum_S39_bc34__testmultiplegenomes.RAST.CDS.3215) and (Photobacterium_phosphoreum_S39_bc34__testmultiplegenomes.RAST.CDS.1280 or Photobacterium_phosphoreum_S39_bc34__testmultiplegenomes.RAST.CDS.1281) and Photobacterium_phosphoreum_S39_bc34__testmultiplegenomes.RAST.CDS.1282

128. Copper transporting ATPase (rxn05528_c0), EC 3.6.3.-, 3.6.3.4, 3.A.3.-.-
   H2O [cytosol_0] + ATP [cytosol_0] + Cu2+ [cytosol_0] → ADP [cytosol_0] + Phosphate [cytosol_0] + Cu2+ [extracellular_0] + H+ [cytosol_0]
   Genes: Photobacterium_phosphoreum_S39_bc34__testmultiplegenomes.RAST.CDS.2526 or Photobacterium_phosphoreum_S39_bc34__testmultiplegenomes.RAST.CDS.399 or Photobacterium_phosphoreum_S39_bc34__testmultiplegenomes.RAST.CDS.2525 or Photobacterium_phosphoreum_S39_bc34__testmultiplegenomes.RAST.CDS.2866

129. Copper transport via ABC system (rxn10481_c0)
   H2O [cytosol_0] + ATP [cytosol_0] + Cu2+ [extracellular_0] → ADP [cytosol_0] + Phosphate [cytosol_0] + Cu2+ [cytosol_0] + H+ [cytosol_0]
   Genes: Photobacterium_phosphoreum_S39_bc34__testmultiplegenomes.RAST.CDS.2525 or Photobacterium_phosphoreum_S39_bc34__testmultiplegenomes.RAST.CDS.2866 or Photobacterium_phosphoreum_S39_bc34__testmultiplegenomes.RAST.CDS.2526 or Photobacterium_phosphoreum_S39_bc34__testmultiplegenomes.RAST.CDS.399

130. formate transport in via proton symport (rxn05559_c0)
   Formate [extracellular_0] + H+ [extracellular_0] ⇌ Formate [cytosol_0] + H+ [cytosol_0]
   Genes: Photobacterium_phosphoreum_S39_bc34__testmultiplegenomes.RAST.CDS.2563

131. TRANS-RXN-213.ce (rxn27362_c0)
   Formate [cytosol_0] + Oxalate [extracellular_0] ⇌ Formate [extracellular_0] + Oxalate [cytosol_0]
   Genes: Photobacterium_phosphoreum_S39_bc34__testmultiplegenomes.RAST.CDS.60

132. Na plus Proline L symporter (rxn05221_c0)
   L-Proline [extracellular_0] + Na+ [extracellular_0] ⇌ L-Proline [cytosol_0] + Na+ [cytosol_0]
   Genes: Photobacterium_phosphoreum_S39_bc34__testmultiplegenomes.RAST.CDS.3144 or Photobacterium_phosphoreum_S39_bc34__testmultiplegenomes.RAST.CDS.4241

133. L-proline transport in via proton symport (rxn05638_c0)
   H+ [cytosol_0] + L-Proline [cytosol_0] → H+ [extracellular_0] + L-Proline [extracellular_0]
   Genes: unknown gene

134. nonpolar amino acid transporting ATPase (rxn05165_c0), EC 3.6.3.22
   H2O [cytosol_0] + ATP [cytosol_0] + L-Proline [extracellular_0] → ADP [cytosol_0] + Phosphate [cytosol_0] + H+ [cytosol_0] + L-Proline [cytosol_0]
   Genes: Photobacterium_phosphoreum_S39_bc34__testmultiplegenomes.RAST.CDS.4033 or Photobacterium_phosphoreum_S39_bc34__testmultiplegenomes.RAST.CDS.4034 or Photobacterium_phosphoreum_S39_bc34__testmultiplegenomes.RAST.CDS.4035

135. Lysine/Cadaverine antiporter (periplasm) (rxn08187_c0)
   L-Lysine [extracellular_0] + H+ [extracellular_0] + Cadaverine [cytosol_0] ⇌ L-Lysine [cytosol_0] + H+ [cytosol_0] + Cadaverine [extracellular_0]
   Genes: Photobacterium_phosphoreum_S39_bc34__testmultiplegenomes.RAST.CDS.1457

136. L lysine transport out via proton antiport reversible (rxn05305_c0)
   L-Lysine [cytosol_0] + H+ [extracellular_0] ⇌ L-Lysine [extracellular_0] + H+ [cytosol_0]
   Genes: Photobacterium_phosphoreum_S39_bc34__testmultiplegenomes.RAST.CDS.2521

137. Na plus glutamate symport (rxn05298_c0)
   L-Glutamate [extracellular_0] + Na+ [extracellular_0] ⇌ L-Glutamate [cytosol_0] + Na+ [cytosol_0]
   Genes: Photobacterium_phosphoreum_S39_bc34__testmultiplegenomes.RAST.CDS.2812 or Photobacterium_phosphoreum_S39_bc34__testmultiplegenomes.RAST.CDS.3024 or Photobacterium_phosphoreum_S39_bc34__testmultiplegenomes.RAST.CDS.851 or Photobacterium_phosphoreum_S39_bc34__testmultiplegenomes.RAST.CDS.61

138. 4-aminobutyrate/glutamate antiport (periplasm) (rxn08628_c0)
   L-Glutamate [extracellular_0] + GABA [cytosol_0] ⇌ L-Glutamate [cytosol_0] + GABA [extracellular_0]
   Genes: Photobacterium_phosphoreum_S39_bc34__testmultiplegenomes.RAST.CDS.2383 or Photobacterium_phosphoreum_S39_bc34__testmultiplegenomes.RAST.CDS.3859

139. GLUt2 (rxn05297_c0)
   L-Glutamate [cytosol_0] + H+ [cytosol_0] → L-Glutamate [extracellular_0] + H+ [extracellular_0]
   Genes: Photobacterium_phosphoreum_S39_bc34__testmultiplegenomes.RAST.CDS.3024 or Photobacterium_phosphoreum_S39_bc34__testmultiplegenomes.RAST.CDS.851 or Photobacterium_phosphoreum_S39_bc34__testmultiplegenomes.RAST.CDS.2812

140. spermidine transport via ABC system (rxn05175_c0), EC 3.6.3.31
   H2O [cytosol_0] + ATP [cytosol_0] + Spermidine [extracellular_0] → ADP [cytosol_0] + Phosphate [cytosol_0] + H+ [cytosol_0] + Spermidine [cytosol_0]
   Genes: Photobacterium_phosphoreum_S39_bc34__testmultiplegenomes.RAST.CDS.420 or (Photobacterium_phosphoreum_S39_bc34__testmultiplegenomes.RAST.CDS.4170 or Photobacterium_phosphoreum_S39_bc34__testmultiplegenomes.RAST.CDS.421 or Photobacterium_phosphoreum_S39_bc34__testmultiplegenomes.RAST.CDS.3256) or Photobacterium_phosphoreum_S39_bc34__testmultiplegenomes.RAST.CDS.418 or Photobacterium_phosphoreum_S39_bc34__testmultiplegenomes.RAST.CDS.419

141. spermidine transport in via proton antiport (rxn05652_c0)
   H+ [extracellular_0] + Spermidine [cytosol_0] ⇌ Spermidine [extracellular_0] + H+ [cytosol_0]
   Genes: unknown gene

142. Pantothenate sodium symporter (periplasm) (rxn09165_c0)
   PAN [extracellular_0] + Na+ [extracellular_0] ⇌ PAN [cytosol_0] + Na+ [cytosol_0]
   Genes: Photobacterium_phosphoreum_S39_bc34__testmultiplegenomes.RAST.CDS.4276 or Photobacterium_phosphoreum_S39_bc34__testmultiplegenomes.RAST.CDS.1652

143. Pantothenate reversible transport via proton symport (rxn05308_c0)
   PAN [cytosol_0] + H+ [cytosol_0] → H+ [extracellular_0] + PAN [extracellular_0]
   Genes: unknown gene

144. Mg2 plus importing ATPase (rxn08924_c0), EC 3.6.3.2, 7.2.2.m
   H2O [cytosol_0] + ATP [cytosol_0] + Mg [extracellular_0] → ADP [cytosol_0] + Phosphate [cytosol_0] + H+ [cytosol_0] + Mg [cytosol_0]
   Genes: unknown gene

145. magnesium transport in/out via permease (no H+) (rxn05616_c0), EC 1.A.35.-.-
   Mg [cytosol_0] ⇌ Mg [extracellular_0]
   Genes: Photobacterium_phosphoreum_S39_bc34__testmultiplegenomes.RAST.CDS.3273 or Photobacterium_phosphoreum_S39_bc34__testmultiplegenomes.RAST.CDS.469

146. Na+/malate symporter (rxn05207_c0)
   L-Malate [extracellular_0] + Na+ [extracellular_0] ⇌ L-Malate [cytosol_0] + Na+ [cytosol_0]
   Genes: Photobacterium_phosphoreum_S39_bc34__testmultiplegenomes.RAST.CDS.3505

147. Maltose permease MAL31 (rxn05605_c0), EC 2.A.56.-.-
   H+ [cytosol_0] + L-Malate [cytosol_0] → H+ [extracellular_0] + L-Malate [extracellular_0]
   Genes: Photobacterium_phosphoreum_S39_bc34__testmultiplegenomes.RAST.CDS.2821 or Photobacterium_phosphoreum_S39_bc34__testmultiplegenomes.RAST.CDS.3505 or Photobacterium_phosphoreum_S39_bc34__testmultiplegenomes.RAST.CDS.1640